Organism: Sphingomonas mucosissima. Proteins placed by automatic annotation (unreviewed entries).

Member: L-erythrulose-1-phosphate isomerase (EC 5.3.1.33). Genes: tpiA (SPMU_04980, A0A245ZR12)
  L-erythrulose 1-phosphate = D-erythrulose 4-phosphate [RHEA:49588]

Pathway: erythritol degradation (carbohydrate metabolism) in Sphingomonas mucosissima.
